Guanine degradation in Armillaria ostoyae

Class: Purine metabolism. Proteins placed by automatic annotation (unreviewed entries).

Sub-pathway: xanthine from guanine
Step 1 of 1: guanine deaminase (EC 3.5.4.3). Genes: ARMOST_03917 (A0A284QVX9)
  guanine + H2O + H(+) = xanthine + NH4(+) [RHEA:14665]
